A KEGG organism pathway
Organism: Diprion similis (Eukaryotes > Animals > Insects > Hymenoptera)
Genes are placed on KEGG's reference pathway by orthology. The organism may not use every step.

[Interactions and regulation (reference wiring, genes placed by orthology)]
- 124411162 [ATR] phosphorylates FANCI.
- 124411079 [WDR48] inhibits Fancl.
- The complex of Fancl + 124410340 [UBE2T] ubiquitinates FANCI.
- Top3alpha/Top3beta binds RPA2/124405662 [RPA3].
- 124413845 [BRCA2] activates 124409620 [RAD51L2].
- 124413845 [BRCA2] activates spn-A.
- 124408812 [FAN1] activates Mlh1.

[Genes]
- 124411162: serine/threonine-protein kinase ATR isoform X1 [K06640; EC 2.7.11.1]
- Fancl (124409452): uncharacterized protein LOC124409452 isoform X1 [K10606; EC 2.3.2.27]
- 124411079: WD repeat-containing protein 48 [K15361]
- 124410340: ubiquitin-conjugating enzyme E2 T-like [K13960; EC 2.3.2.23]
- FANCI (124410060): Fanconi anemia group I protein [K10895]
- 124413845: breast cancer type 2 susceptibility protein homolog [K08775]
- 124409620: LOW QUALITY PROTEIN: DNA repair protein RAD51 homolog 3-like [K10870]
- spn-A (124414110): DNA repair protein RAD51 homolog 1 [K04482]
- 124408812: fanconi-associated nuclease 1-like isoform X1 [K15363; EC 3.1.21.-, 3.1.4.1]
- Mlh1 (124411110): DNA mismatch repair protein Mlh1 [K08734]
- Rev1 (124416561): DNA repair protein REV1 isoform X1 [K03515; EC 2.7.7.-]
- DNApol-eta (124414892): DNApol-eta [K03509; EC 2.7.7.7]
- Top3alpha (124408356): DNA topoisomerase 3-alpha [K03165; EC 5.6.2.1]
- Top3beta (124412614): DNA topoisomerase 3-beta-1 [K03165; EC 5.6.2.1]
- RPA2 (124406697): replication protein [K10739]
- 124405662: uncharacterized protein LOC124405662 [K10740]
- mus81 (124411504): crossover junction endonuclease MUS81 isoform X1 [K08991; EC 3.1.22.-]
- mms4 (124412977): crossover junction endonuclease EME1 isoform X1 [K10882; EC 3.1.22.-]
- mei-9 (124409994): DNA repair endonuclease XPF isoform X1 [K10848; EC 3.1.-.-]
- Ercc1 (124407329): DNA excision repair protein ERCC-1 isoform X1 [K10849]
- slx1 (124406439): structure-specific endonuclease subunit slx1 [K15078; EC 3.6.1.-]

This pathway is Fanconi anemia pathway - Diprion similis.
KEGG pathway dsm03460
Class: Genetic Information Processing > Replication and repair

The Fanconi anemia pathway is required for the efficient repair of damaged DNA, especially interstrand cross-links (ICLs). DNA ICL is directly recognized by FANCM and associated proteins, that recruit the FA core complex. The FA core complex monoubiquitinates FANCD2 and FANCI. The monoubiquitinated FANCD2/FANCI becomes an active form and interacts with a series of DNA repair proteins and facilitates downstream repair pathways. Fanconi anemia is caused by mutations in one of at least 13 FA genes and is characterized by congenital growth abnormalities, bone marrow failure and cancer predisposition.
